Organism: Macrococcoides goetzii. Proteins placed by automatic annotation (unreviewed entries).

Sub-pathway: L-valine from pyruvate
Step 4 of 4: branched-chain-amino-acid transaminase (EC 2.6.1.42). Genes: BFS35_013340 (A0A2G5NU49)
  L-leucine + 2-oxoglutarate = 4-methyl-2-oxopentanoate + L-glutamate [RHEA:18321]
  L-valine + 2-oxoglutarate = 3-methyl-2-oxobutanoate + L-glutamate [RHEA:24813]
  L-isoleucine + 2-oxoglutarate = (S)-3-methyl-2-oxopentanoate + L-glutamate [RHEA:24801]

Pathway: L-valine biosynthesis (amino-acid biosynthesis) in Macrococcoides goetzii.
